# Lysine degradation - Nocardioides piscis
KEGG pathway npi00310
Organism: Nocardioides piscis (Prokaryotes > Bacteria > Actinomycetota > Nocardioides)
Derived from the reference map by orthology, which does not show that the pathway is active here.
Class: Metabolism > Amino acid metabolism

Reactions
5-Aminopentanoate <=> 5-Oxopentanoate. 5-Aminopentanoate + 2-Oxoglutarate <=> 5-Oxopentanoate + L-Glutamate (R02274, EC 2.6.1.48). Catalysed by 4-aminobutyrate aminotransferase / (S)-3-amino-2-methylpropionate transaminase / 5-aminovalerate transaminase: gabT (G7071_10535).
5-Oxopentanoate <=> Glutarate. 5-Oxopentanoate + NAD+ + H2O <=> Glutarate + NADH + H+ (R02401, EC 1.2.1.20). Catalysed by succinate-semialdehyde dehydrogenase / glutarate-semialdehyde dehydrogenase: G7071_07655, G7071_08450, G7071_10530.
Glutaryl-CoA => Crotonoyl-CoA. Glutaryl-CoA + Electron-transferring flavoprotein <=> Crotonoyl-CoA + Reduced electron-transferring flavoprotein + CO2 (R02488, EC 1.3.8.6). Catalysed by glutaryl-CoA dehydrogenase: G7071_04145, G7071_05810.
Crotonoyl-CoA => (S)-3-Hydroxybutanoyl-CoA. (S)-3-Hydroxybutanoyl-CoA <=> Crotonoyl-CoA + H2O (R03026, EC 4.2.1.17). Catalysed by enoyl-CoA hydratase: G7071_11445, G7071_09575; 3-hydroxyacyl-CoA dehydrogenase / enoyl-CoA hydratase / 3-hydroxybutyryl-CoA epimerase: G7071_05830.
(S)-3-Hydroxybutanoyl-CoA <=> Acetoacetyl-CoA. (S)-3-Hydroxybutanoyl-CoA + NAD+ <=> Acetoacetyl-CoA + NADH + H+ (R01975, EC 1.1.1.35). Catalysed by 3-hydroxyacyl-CoA dehydrogenase / enoyl-CoA hydratase / 3-hydroxybutyryl-CoA epimerase: G7071_05830.
Acetoacetyl-CoA => Acetyl-CoA. 2 Acetyl-CoA <=> CoA + Acetoacetyl-CoA (R00238, EC 2.3.1.9). Catalysed by acetyl-CoA C-acetyltransferase: G7071_18475, G7071_11255, G7071_13990, G7071_15765, G7071_15775, G7071_15885, G7071_05825, G7071_12395, G7071_12610, G7071_12850, G7071_12970.
Enzyme N6-(dihydrolipoyl)lysine => Enzyme N6-(lipoyl)lysine. Enzyme N6-(dihydrolipoyl)lysine + NAD+ <=> Enzyme N6-(lipoyl)lysine + NADH + H+ (R07618, EC 1.8.1.4). Catalysed by dihydrolipoyl dehydrogenase: lpdA (G7071_08975), lpdA (G7071_13085).
L-Lysine <=> (3S)-3,6-Diaminohexanoate (R00461, EC 5.4.3.2). Catalysed by lysine 2,3-aminomutase: G7071_14790.
(3S)-3,6-Diaminohexanoate <=> (3S,5S)-3,5-Diaminohexanoate (R03275, EC 5.4.3.3). Catalysed by beta-lysine 5,6-aminomutase alpha subunit: G7071_14780.
(3S,5S)-3,5-Diaminohexanoate <=> (S)-5-Amino-3-oxohexanoic acid. (3S,5S)-3,5-Diaminohexanoate + H2O + NAD+ <=> (S)-5-Amino-3-oxohexanoic acid + Ammonia + NADH + H+ (R03349, EC 1.4.1.11). Catalysed by L-erythro-3,5-diaminohexanoate dehydrogenase: G7071_14785.
L-3-Aminobutyryl-CoA => Crotonoyl-CoA. L-3-Aminobutyryl-CoA <=> Crotonoyl-CoA + Ammonia (R03030, EC 4.3.1.14). Catalysed by 3-aminobutyryl-CoA ammonia-lyase: G7071_14770.
L-Lysine => N6-(L-1,3-Dicarboxypropyl)-L-lysine. N6-(L-1,3-Dicarboxypropyl)-L-lysine + NAD+ + H2O <=> L-Lysine + 2-Oxoglutarate + NADH + H+ (R00715, EC 1.5.1.7). Catalysed by saccharopine dehydrogenase (NAD+, L-lysine forming): G7071_01015.
D-Lysine <=> (2R,5S)-2,5-Diaminohexanoate (R02852, EC 5.4.3.3). Catalysed by beta-lysine 5,6-aminomutase alpha subunit: G7071_14780.
4-Trimethylammoniobutanal => 4-Trimethylammoniobutanoate. 4-Trimethylammoniobutanal + NAD+ + H2O <=> 4-Trimethylammoniobutanoate + NADH + H+ (R03283, EC 1.2.1.3). Catalysed by aldehyde dehydrogenase (NAD+): G7071_08885, G7071_10690.
